Coenzyme A biosynthesis in Leucobacter insecticola

Class: Cofactor biosynthesis. Proteins placed by automatic annotation (unreviewed entries).

Sub-pathway: CoA from (R)-pantothenate
Step 1 of 5: pantothenate kinase (EC 2.7.1.33). Genes: coaA (G7067_06195, A0A6G8FIB0)
  (R)-pantothenate + ATP = (R)-4'-phosphopantothenate + ADP + H(+) [RHEA:16373]
Step 3 of 5: phosphopantothenoylcysteine decarboxylase (EC 4.1.1.36); phosphopantothenate--cysteine ligase (CTP) (EC 6.3.2.5). Genes: coaBC (G7067_11015, A0A6G8FK15)
  N-[(R)-4-phosphopantothenoyl]-L-cysteine + H(+) = (R)-4'-phosphopantetheine + CO2 [RHEA:16793]
  (R)-4'-phosphopantothenate + L-cysteine + CTP = N-[(R)-4-phosphopantothenoyl]-L-cysteine + CMP + diphosphate + H(+) [RHEA:19397]
Step 4 of 5: pantetheine-phosphate adenylyltransferase (EC 2.7.7.3). Genes: coaD (G7067_10195, A0A6G8FJP9)
  (R)-4'-phosphopantetheine + ATP + H(+) = 3'-dephospho-CoA + diphosphate [RHEA:19801]
Step 5 of 5: dephospho-CoA kinase (EC 2.7.1.24). Genes: coaE (G7067_08350, A0A6G8FJ75)
  3'-dephospho-CoA + ATP = ADP + CoA + H(+) [RHEA:18245]
